Organism: Homo sapiens

Components:
ZNF75A (Zinc finger protein 75A, UniProt Q96N20)
C1QTNF1 (Complement C1q tumor necrosis factor-related protein 1, UniProt Q9BXJ1)

hu.MAP: huMAP3_06660.1
Evidence: machine learning method evidence used in automatic assertion (ECO:0008004)

Complex: Predicted complex C1QTNF1-ZNF75A
Complex Portal accession: CPX-24629